Organism: Paraburkholderia susongensis. Proteins placed by automatic annotation (unreviewed entries).

Sub-pathway: 5-aminolevulinate from L-glutamyl-tRNA(Glu)
Step 1 of 2: glutamyl-tRNA reductase (EC 1.2.1.70). Genes: hemA (SAMN06265784_11535, A0A1X7M235)
  (S)-4-amino-5-oxopentanoate + tRNA(Glu) + NADP(+) = L-glutamyl-tRNA(Glu) + NADPH + H(+) [RHEA:12344]
Step 2 of 2: glutamate-1-semialdehyde 2,1-aminomutase (EC 5.4.3.8). Genes: hemL (SAMN06265784_101975, A0A1X7IRF6)
  (S)-4-amino-5-oxopentanoate = 5-aminolevulinate [RHEA:14265]

Sub-pathway: coproporphyrinogen-III from 5-aminolevulinate
Step 1 of 4: porphobilinogen synthase (EC 4.2.1.24). Genes: SAMN06265784_115134 (A0A1X7M3F4)
  2 5-aminolevulinate = porphobilinogen + 2 H2O + H(+) [RHEA:24064]
Step 2 of 4: hydroxymethylbilane synthase (EC 2.5.1.61). Genes: hemC (SAMN06265784_104456, A0A1X7KWU9)
  4 porphobilinogen + H2O = hydroxymethylbilane + 4 NH4(+) [RHEA:13185]
Step 4 of 4: uroporphyrinogen decarboxylase (EC 4.1.1.37). Genes: hemE (SAMN06265784_103530, A0A1X7KAR7)
  uroporphyrinogen III + 4 H(+) = coproporphyrinogen III + 4 CO2 [RHEA:19865]

Sub-pathway: protoporphyrinogen-IX from coproporphyrinogen-III (AdoMet route)
Step 1 of 1: coproporphyrinogen dehydrogenase (EC 1.3.98.3). Genes: SAMN06265784_1011016 (A0A1X7IT19)
  coproporphyrinogen III + 2 S-adenosyl-L-methionine = protoporphyrinogen IX + 2 5'-deoxyadenosine + 2 L-methionine + 2 CO2 [RHEA:15425]

Sub-pathway: protoporphyrinogen-IX from coproporphyrinogen-III (O2 route)
Step 1 of 1: coproporphyrinogen oxidase (EC 1.3.3.3). Genes: hemF (SAMN06265784_104594, A0A1X7KYK7)
  coproporphyrinogen III + O2 + 2 H(+) = protoporphyrinogen IX + 2 CO2 + 2 H2O [RHEA:18257]

Sub-pathway: protoporphyrin-IX from protoporphyrinogen-IX
Step 1 of 1. Genes: SAMN06265784_107141 (A0A1X7LMR7), SAMN06265784_109151 (A0A1X7LTK3)
  protoporphyrinogen IX + 3 A = protoporphyrin IX + 3 AH2 [RHEA:62000]

Pathway: protoporphyrin-IX biosynthesis (porphyrin-containing compound metabolism) in Paraburkholderia susongensis.
